A KEGG organism pathway
Organism: Mycoplasma cavipharyngis (Prokaryotes > Bacteria > Mycoplasmatota > Mycoplasmoides)
Derived from the reference map by orthology, which does not show that the pathway is active here.

[Reaction sequence 1 (genes listed for only part of it)]
(1) CO2 + D-Ribulose 1,5-bisphosphate => 3-Phospho-D-glycerate. Reaction R00024. No gene is listed for this step.
(2) 3-Phospho-D-glycerate => 3-Phospho-D-glyceroyl phosphate. ATP + 3-Phospho-D-glycerate <=> ADP + 3-Phospho-D-glyceroyl phosphate (R01512, EC 2.7.2.3). Catalysed by phosphoglycerate kinase: MCAV_03800.
(3) 3-Phospho-D-glyceroyl phosphate => D-Glyceraldehyde 3-phosphate. D-Glyceraldehyde 3-phosphate + Orthophosphate + NAD+ <=> 3-Phospho-D-glyceroyl phosphate + NADH + H+ (R01061, EC 1.2.1.12). Catalysed by glyceraldehyde 3-phosphate dehydrogenase (phosphorylating): MCAV_03790.
(4) D-Glyceraldehyde 3-phosphate <=> Glycerone phosphate (R01015, EC 5.3.1.1). Catalysed by triosephosphate isomerase (TIM): MCAV_01860.
(5) D-Glyceraldehyde 3-phosphate + Glycerone phosphate => D-Fructose 1,6-bisphosphate. D-Fructose 1,6-bisphosphate <=> Glycerone phosphate + D-Glyceraldehyde 3-phosphate (R01068, EC 4.1.2.13). Catalysed by fructose-bisphosphate aldolase, class II: MCAV_00660.
(6) D-Fructose 1,6-bisphosphate => D-Fructose 6-phosphate. Reaction R00762. No gene is listed for this step.
(7) D-Fructose 6-phosphate + D-Glyceraldehyde 3-phosphate <=> D-Erythrose 4-phosphate + D-Xylulose 5-phosphate (R01067, EC 2.2.1.1). Catalysed by transketolase: MCAV_06090, MCAV_07490.
(8) D-Erythrose 4-phosphate + Glycerone phosphate => Sedoheptulose 1,7-bisphosphate. Sedoheptulose 1,7-bisphosphate <=> Glycerone phosphate + D-Erythrose 4-phosphate (R01829, EC 4.1.2.13). Catalysed by fructose-bisphosphate aldolase, class II: MCAV_00660.
(9) From the product of step 7: D-Erythrose 4-phosphate + D-Fructose 6-phosphate => Sedoheptulose 7-phosphate + D-Glyceraldehyde 3-phosphate. Reaction R08575. No gene is listed for this step.
(10) From the product of step 8: Sedoheptulose 1,7-bisphosphate => Sedoheptulose 7-phosphate. Reaction R01845. No gene is listed for this step.
(11) Sedoheptulose 7-phosphate + D-Glyceraldehyde 3-phosphate <=> D-Ribose 5-phosphate + D-Xylulose 5-phosphate (R01641, EC 2.2.1.1). Catalysed by transketolase: MCAV_06090, MCAV_07490.
(12) D-Ribose 5-phosphate <=> D-Ribulose 5-phosphate (R01056, EC 5.3.1.6). Catalysed by ribose 5-phosphate isomerase B: MCAV_00210.
(13) From the product of step 11: D-Xylulose 5-phosphate => D-Ribulose 5-phosphate. D-Ribulose 5-phosphate <=> D-Xylulose 5-phosphate (R01529, EC 5.1.3.1). Catalysed by ribulose-phosphate 3-epimerase: MCAV_05190.
(14) D-Ribulose 5-phosphate => D-Ribulose 1,5-bisphosphate. Reaction R01523. No gene is listed for this step.

Name of this pathway: Carbon fixation in photosynthetic organisms - Mycoplasma cavipharyngis
KEGG pathway mcag00710
Class: Metabolism > Energy metabolism
